Biosynthesis of antibiotics in Kluyveromyces lactis (part 1 of 2)
Subsystem of Kluyveromyces_lactis (Yeast-Species-GEMs, models), a genome-scale metabolic model of Kluyveromyces lactis. It holds 275 reactions and 210 genes.

reaction | equation | compartment | EC | gene rule | PMID
r_0020: 2-deoxy-D-arabino-heptulosonate 7-phosphate synthetase | D-erythrose 4-phosphate + H2O + phosphoenolpyruvate -> 7-phospho-2-dehydro-3-deoxy-D-arabino-heptonic acid + phosphate | mitochondrion | 2.5.1.54 | ARO3 [Q6CJG9_KLULA] | -
r_0029: 2-oxo-4-methyl-3-carboxypentanoate decarboxylation | (2S)-2-isopropyl-3-oxosuccinate + H+ -> 4-methyl-2-oxopentanoate + CO2 | cytoplasm | 2.6.1.42 | BAT2 [YJR148W] | -
r_0072: 4-methyl-2-oxopentanoate decarboxylase | 4-methyl-2-oxopentanoate + H+ -> 3-methylbutanal + CO2 | cytoplasm | 4.1.1.- | THI3 [PDC1_KLULA] | -
r_0179: aldehyde dehydrogenase (isoamyl alcohol, NAD) | 3-methylbutanal + H+ + NADH -> isoamylol + NAD | cytoplasm | 1.1.1.-, 1.1.1.1, 1.1.1.284 | ADH5 [YBR145W] or SFA1 [Q6CR27_KLULA] or ADH1 [YOL086C] | -
r_0181: aldehyde dehydrogenase (isoamyl alcohol, NADP) | 3-methylbutanal + H+ + NADPH -> isoamylol + NADP(+) | cytoplasm | 1.1.1.2 | KLLA0_E19889g [Q6CMI8_KLULA] or ADH6 [YMR318C] | -
r_0173: aldehyde dehydrogenase (acetaldehyde, NADP) | acetaldehyde + H2O + NADP(+) -> acetate + 2 H+ + NADPH | cytoplasm | 1.2.1.4 | ALD6 [YPL061W] | -
r_0112: acetyl-CoA synthetase | acetate + ATP + CoA -> acetyl-CoA + AMP + diphosphate | cytoplasm | 6.2.1.1 | ACS1 [ACS1_KLULA] or ACS2 [YLR153C] | -
r_0103: acetyl-CoA C-acetyltransferase | 2 acetyl-CoA <-> acetoacetyl-CoA + CoA | cytoplasm | 2.3.1.9 | ERG10 [Q6CR40_KLULA] | -
r_0559: hydroxymethylglutaryl CoA synthase | acetoacetyl-CoA + acetyl-CoA + H2O -> 3-hydroxy-3-methylglutaryl-CoA + CoA + H+ | cytoplasm | 2.3.3.10 | ERG13 [Q6CRB0_KLULA] | -
r_0558: hydroxymethylglutaryl CoA reductase | 3-hydroxy-3-methylglutaryl-CoA + 2 H+ + 2 NADPH -> (R)-mevalonate + CoA + 2 NADP(+) | cytoplasm | 1.1.1.34 | HMG2 [YLR450W] or HMG1 [Q6CWE9_KLULA] | -
r_0735: mevalonate kinase (atp) | (R)-mevalonate + ATP -> (R)-5-phosphomevalonic acid + ADP + H+ | cytoplasm | 2.7.1.36 | ERG12 [Q6CU57_KLULA] | -
r_0904: phosphomevalonate kinase | (R)-5-phosphomevalonic acid + ATP -> (R)-5-diphosphomevalonic acid + ADP | cytoplasm | 2.7.4.2 | ERG8 [Q6CU75_KLULA] | -
r_0739: mevalonate pyrophoshate decarboxylase | (R)-5-diphosphomevalonic acid + ATP -> ADP + CO2 + isopentenyl diphosphate + phosphate | cytoplasm | 4.1.1.33 | MVD1 [Q6CKJ1_KLULA] | -
r_0355: dimethylallyltranstransferase | isopentenyl diphosphate + prenyl diphosphate(3-) -> diphosphate + geranyl diphosphate | cytoplasm | 2.5.1.1, 2.5.1.10 | ERG20 [FPPS_KLULA] | -
r_0462: geranyltranstransferase | geranyl diphosphate + isopentenyl diphosphate -> farnesyl diphosphate + diphosphate | cytoplasm | 2.5.1.1, 2.5.1.10 | ERG20 [FPPS_KLULA] | -
r_0373: farnesyltranstransferase | farnesyl diphosphate + isopentenyl diphosphate -> geranylgeranyl diphosphate + diphosphate | cytoplasm | 2.5.1.-, 2.5.1.1, 2.5.1.10, 2.5.1.29 | BTS1 [Q6CM36_KLULA] | -
r_1012: squalene synthase | 2 farnesyl diphosphate + H+ + NADPH -> 2 diphosphate + NADP(+) + squalene | cytoplasm | 2.5.1.21 | ERG9 [Q6CRI2_KLULA] | -
r_0177: aldehyde dehydrogenase (indole-3-acetaldehyde, NADP) | H2O + indol-3-ylacetaldehyde + NADP(+) -> 2 H+ + indole-3-acetate + NADPH | cytoplasm | 1.2.1.4 | ALD6 [YPL061W] | -
r_0234: C-3 sterol dehydrogenase | NADP(+) + zymosterol intermediate 1c -> CO2 + H+ + NADPH + zymosterol intermediate 2 | cytoplasm | 1.1.1.170 | ERG26 [Q6CSR4_KLULA] | -
r_0466: glucose 6-phosphate dehydrogenase | D-glucose 6-phosphate + NADP(+) -> 6-O-phosphono-D-glucono-1,5-lactone + H+ + NADPH | cytoplasm | 1.1.1.49 | ZWF1 [G6PD_KLULA] | -
r_0091: 6-phosphogluconolactonase | 6-O-phosphono-D-glucono-1,5-lactone + H2O -> 6-phospho-D-gluconate + H+ | cytoplasm | 3.1.1.31 | KLLA0_A05390g [Q6CXV1_KLULA] or SOL3 [YHR163W] | -
r_0889: phosphogluconate dehydrogenase | 6-phospho-D-gluconate + NADP(+) -> CO2 + D-ribulose 5-phosphate + NADPH | cytoplasm | 1.1.1.44 | GND2 [F2Z6B1_KLULA] or GND1 [YHR183W] | -
r_0982: ribose-5-phosphate isomerase | D-ribulose 5-phosphate <-> ribose-5-phosphate | cytoplasm | 5.3.1.6 | RKI1 [RPIA_KLULA] | -
r_0907: phosphopentomutase | alpha-D-ribose 1-phosphate(2-) <-> ribose-5-phosphate | cytoplasm | 5.4.2.2, 5.4.2.7 | KLLA0_B12694g [Q6CVE3_KLULA] or PGM2 [YMR105C] or PRM15 [Q6CSF0_KLULA] | -
r_0916: phosphoribosylpyrophosphate synthetase | ATP + ribose-5-phosphate -> AMP + H+ + PRPP | cytoplasm | 2.7.6.1 | (PRS1 [Q6CWN3_KLULA] and PRS2 [YER099C]) or (PRS1 [Q6CWN3_KLULA] and PRS3 [Q6CIL4_KLULA]) or (PRS1 [Q6CWN3_KLULA] and KLLA0_E20373g [Q6CMG7_KLULA]) or (PRS2 [YER099C] and PRS5 [Q6CUL8_KLULA]) or (KLLA0_E20373g [Q6CMG7_KLULA] and PRS5 [Q6CUL8_KLULA]) | -
r_0202: anthranilate phosphoribosyltransferase | anthranilate + PRPP -> diphosphate + N-(5-phospho-beta-D-ribosyl)anthranilate | cytoplasm | 2.4.2.18 | TRP4 [Q6CMB4_KLULA] | -
r_0915: phosphoribosylpyrophosphate amidotransferase | H2O + L-glutamine + PRPP -> 5-phosphoribosylamine + diphosphate + L-glutamate | cytoplasm | 2.4.2.14 | ADE4 [Q6CX97_KLULA] | -
r_0914: phosphoribosylglycinamidine synthetase | 5-phosphoribosylamine + ATP + L-glycine -> 5-phospho-ribosyl-glycineamide + ADP + H+ + phosphate | cytoplasm | 6.3.3.1, 6.3.4.13 | ADE5,7 [Q6CYE8_KLULA] | -
r_0499: glycinamide ribotide transformylase | 10-formyl-THF + 5-phospho-ribosyl-glycineamide -> 5'-phosphoribosyl-N-formylglycineamide + H+ + THF | cytoplasm | 2.1.2.2 | ADE8 [Q6CY91_KLULA] | -
r_0079: 5'-phosphoribosylformyl glycinamidine synthetase | 5'-phosphoribosyl-N-formylglycineamide + ATP + H2O + L-glutamine -> 5'-phosphoribosyl-N-formylglycineamidine + ADP + H+ + L-glutamate + phosphate | cytoplasm | 6.3.5.3 | ADE6 [Q6CW00_KLULA] | -
r_0855: phopshoribosylaminoimidazole synthetase | 5'-phosphoribosyl-N-formylglycineamidine + ATP -> 5'-phosphoribosyl-5-aminoimidazole + ADP + 2 H+ + phosphate | cytoplasm | 6.3.3.1, 6.3.4.13 | ADE5,7 [Q6CYE8_KLULA] | -
r_0018: 2-aminoadipate transaminase | 2-oxoadipic acid + L-glutamate <-> 2-oxoglutarate + L-2-aminoadipate | cytoplasm | 2.6.1.39, 2.6.1.57, 2.6.1.7 | KLLA0_E00969g [Q6CPZ7_KLULA] or ARO8 [Q6CKK3_KLULA] or BNA3 [Q6CLN6_KLULA] | -
r_0216: aspartate transaminase | 2-oxoglutarate + L-aspartate <-> L-glutamate + oxaloacetate | cytoplasm | 2.6.1.1 | AAT2 [Q6CJL3_KLULA] or AAT1 [Q6CK45_KLULA] | -
r_0468: glutamate 5-kinase | ATP + L-glutamate -> ADP + L-gamma-glutamyl phosphate | cytoplasm | 2.7.2.11 | PRO1 [Q6CTT1_KLULA] | -
r_0473: glutamate-5-semialdehyde dehydrogenase | H+ + L-gamma-glutamyl phosphate + NADPH -> L-glutamic 5-semialdehyde + NADP(+) + phosphate | cytoplasm | 1.2.1.41 | PRO2 [Q6CY14_KLULA] | -
r_0659: isocitrate dehydrogenase (NADP) | isocitrate + NADP(+) <-> 2-oxoglutarate + CO2 + NADPH | cytoplasm | 1.1.1.42 | IDP2 [YLR174W] | -
r_0472: glutamate synthase (NADH2) | 2-oxoglutarate + H+ + L-glutamine + NADH -> 2 L-glutamate + NAD | cytoplasm | 1.4.1.14 | GLT1 [Q6CMK0_KLULA] | -
r_0538: histidinol-phosphate transaminase | 3-(imidazol-4-yl)-2-oxopropyl dihydrogen phosphate + L-glutamate -> 2-oxoglutarate + L-histidinol phosphate | cytoplasm | 2.6.1.9 | HIS5 [Q6CLF0_KLULA] | -
r_0663: isoleucine transaminase | 2-oxoglutarate + L-isoleucine <-> (S)-3-methyl-2-oxopentanoate + L-glutamate | cytoplasm | 2.6.1.42 | BAT2 [YJR148W] | -
r_0064: 3-methyl-2-oxopentanoate decarboxylase | (S)-3-methyl-2-oxopentanoate + H+ -> 2-methylbutanal + CO2 | cytoplasm | 4.1.1.-, 4.1.1.1, 4.1.1.43, 4.1.1.74 | THI3 [PDC1_KLULA] or PDC6 [YGR087C] or PDC1 [YLR044C] or PDC5 [YLR134W] | -
r_0166: aldehyde dehydrogenase (2-methylbutanol, NAD) | 2-methylbutanal + H+ + NADH -> 2-methylbutanol + NAD | cytoplasm | 1.1.1.-, 1.1.1.1, 1.1.1.284 | ADH5 [YBR145W] or SFA1 [Q6CR27_KLULA] or ADH1 [YOL086C] | -
r_0168: aldehyde dehydrogenase (2-methylbutanol, NADP) | 2-methylbutanal + H+ + NADPH -> 2-methylbutanol + NADP(+) | cytoplasm | 1.1.1.-, 1.1.1.2 | KLLA0_E19889g [Q6CMI8_KLULA] or YPR1 [YDR368W] or ADH6 [YMR318C] | -
r_0939: prephenate dehydrogenase (NADP) | NADP(+) + prephenate -> 3-(4-hydroxyphenyl)pyruvate + CO2 + NADPH | cytoplasm | 1.3.1.13 | TYR1 [Q6CLX3_KLULA] | -
r_1063: tyrosine transaminase | 3-(4-hydroxyphenyl)pyruvate + L-glutamate <-> 2-oxoglutarate + L-tyrosine | cytoplasm | 2.6.1.39, 2.6.1.57 | ARO8 [Q6CKK3_KLULA] | -
r_0681: L-erythro-4-hydroxyglutamate:2-oxoglutarate aminotransferase | 2-oxoglutarate + erythro-4-hydroxy-L-glutamic acid -> 4-hydroxy-2-oxoglutarate + L-glutamate | cytoplasm | 2.6.1.1 | AAT2 [Q6CJL3_KLULA] | -
r_0699: leucine transaminase | 2-oxoglutarate + L-leucine <-> 4-methyl-2-oxopentanoate + L-glutamate | cytoplasm | 2.6.1.42 | BAT2 [YJR148W] | -
r_0851: phenylalanine transaminase | 2-oxoglutarate + L-phenylalanine <-> keto-phenylpyruvate + L-glutamate | cytoplasm | 2.6.1.39, 2.6.1.57 | ARO8 [Q6CKK3_KLULA] | -
r_2117: phenylalanine transaminase | L-phenylalanine + pyruvate <-> keto-phenylpyruvate + L-alanine | cytoplasm | 2.6.1.57, 2.6.1.7 | ARO9 [Q6CR82_KLULA] | -
r_2118: tryptophan transaminase | keto-phenylpyruvate + L-tryptophan -> indole-3-pyruvate + L-phenylalanine | cytoplasm | 2.6.1.57, 2.6.1.7 | ARO9 [Q6CR82_KLULA] | -
r_0567: indole-3-pyruvate decarboxylase | H+ + indole-3-pyruvate -> CO2 + indol-3-ylacetaldehyde | cytoplasm | 4.1.1.-, 4.1.1.1, 4.1.1.43, 4.1.1.74 | PDC6 [YGR087C] or PDC1 [YLR044C] or PDC5 [YLR134W] | -
r_0186: aldehyde dehydrogenase (tryptophol, NAD) | H+ + indol-3-ylacetaldehyde + NADH -> NAD + tryptophol | cytoplasm | 1.1.1.-, 1.1.1.1, 1.1.1.284 | ADH5 [YBR145W] or SFA1 [Q6CR27_KLULA] or ADH1 [YOL086C] | -
r_0156: alanine glyoxylate aminotransferase | glyoxylate + L-alanine -> L-glycine + pyruvate | cytoplasm | 2.6.1.44 | AGX1 [Q6CKQ2_KLULA] | -
r_0502: glycine hydroxymethyltransferase | L-serine + THF <-> 5,10-methylenetetrahydrofolate + H2O + L-glycine | cytoplasm | 2.1.2.1 | SHM2 [YLR058C] | -
r_0959: pyruvate decarboxylase | H+ + pyruvate -> acetaldehyde + CO2 | cytoplasm | 4.1.1.-, 4.1.1.1, 4.1.1.43, 4.1.1.74 | PDC6 [YGR087C] or PDC1 [YLR044C] or PDC5 [YLR134W] | -
r_0095: acetaldehyde condensation | 2 acetaldehyde -> (R)-acetoin | cytoplasm | 4.1.1.-, 4.1.1.1, 4.1.1.43, 4.1.1.74 | PDC6 [YGR087C] or PDC1 [YLR044C] or PDC5 [YLR134W] | -
r_0960: pyruvate decarboxylase (acetoin-forming) | acetaldehyde + H+ + pyruvate -> (R)-acetoin + CO2 | cytoplasm | 4.1.1.-, 4.1.1.1, 4.1.1.43, 4.1.1.74 | PDC6 [YGR087C] or PDC1 [YLR044C] or PDC5 [YLR134W] | -
r_2115: alcohol dehydrogenase, (acetaldehyde to ethanol) | acetaldehyde + H+ + NADH -> ethanol + NAD | cytoplasm | 1.1.1.1 | ADH5 [YBR145W] or ADH1 [YOL086C] | -
r_0163: alcohol dehydrogenase (ethanol to acetaldehyde) | ethanol + NAD -> acetaldehyde + H+ + NADH | cytoplasm | 1.1.1.1 | ADH2 [YMR303C] | -
r_2119: tyrosine transaminase | 3-(4-hydroxyphenyl)pyruvate + L-alanine <-> L-tyrosine + pyruvate | cytoplasm | 2.6.1.57, 2.6.1.7 | ARO9 [Q6CR82_KLULA] | -
r_0918: phosphoserine transaminase | 3-phospho-hydroxypyruvate + L-glutamate -> 2-oxoglutarate + 3-phospho-serine | cytoplasm | 2.6.1.52 | SER1 [Q6CUH4_KLULA] | -
r_0819: ornithine transaminase | 2-oxoglutarate + ornithine -> L-glutamate + L-glutamic 5-semialdehyde | cytoplasm | 2.6.1.13 | CAR2 [OAT_KLULA] | -
r_0989: saccharopine dehydrogenase (NADP, L-glutamate forming) | H+ + L-allysine + L-glutamate + NADPH -> H2O + L-saccharopine + NADP(+) | cytoplasm | 1.5.1.10 | LYS9 [Q6CSQ5_KLULA] | -
r_0988: saccharopine dehydrogenase (NAD, L-lysine forming) | H2O + L-saccharopine + NAD -> 2-oxoglutarate + H+ + L-lysine + NADH | cytoplasm | 1.5.1.7 | LYS1 [Q6CP29_KLULA] | -
r_1056: tryptophan transaminase | 2-oxoglutarate + L-tryptophan -> indole-3-pyruvate + L-glutamate | cytoplasm | 2.6.1.39, 2.6.1.57 | ARO8 [Q6CKK3_KLULA] | -
r_1087: valine transaminase | 2-oxoglutarate + L-valine <-> 3-methyl-2-oxobutanoate + L-glutamate | cytoplasm | 2.6.1.42 | BAT2 [YJR148W] | -
r_0062: 3-methyl-2-oxobutanoate decarboxylase | 3-methyl-2-oxobutanoate + H+ -> CO2 + isobutyraldehyde | cytoplasm | 4.1.1.-, 4.1.1.1, 4.1.1.43, 4.1.1.74 | PDC6 [YGR087C] or PDC1 [YLR044C] or PDC5 [YLR134W] | -
r_0182: aldehyde dehydrogenase (isobutyl alcohol, NAD) | H+ + isobutyraldehyde + NADH -> isobutanol + NAD | cytoplasm | 1.1.1.-, 1.1.1.1, 1.1.1.284 | ADH5 [YBR145W] or SFA1 [Q6CR27_KLULA] or ADH1 [YOL086C] | -
r_0184: aldehyde dehydrogenase (isobutyl alcohol, NADP) | H+ + isobutyraldehyde + NADPH -> isobutanol + NADP(+) | cytoplasm | 1.1.1.2 | KLLA0_E19889g [Q6CMI8_KLULA] or ADH6 [YMR318C] | -
r_0917: phosphoserine phosphatase (L-serine) | 3-phospho-serine + H2O -> L-serine + phosphate | cytoplasm | 3.1.3.3 | SER2 [Q6CN02_KLULA] | -
r_0309: cystathionine beta-synthase | L-homocysteine + L-serine -> H2O + L-cystathionine | cytoplasm | 4.2.1.22 | CYS4 [Q6CKN5_KLULA] | -
r_0310: cystathionine g-lyase | H2O + L-cystathionine -> 2-oxobutanoate + ammonium + L-cysteine | cytoplasm | 4.4.1.1 | CYS3 [Q6CKV1_KLULA] | -
r_0311: cystathionine gamma-synthase | L-cysteine + O-acetyl-L-homoserine -> acetate + H+ + L-cystathionine | cytoplasm | 2.5.1.48 | STR2 [YJR130C] | -
r_0815: O-succinylhomoserine lyase (L-cysteine) | L-cysteine + O-succinyl-L-homoserine <-> H+ + L-cystathionine + succinate | cytoplasm | 4.4.1.1 | YLL058W or YML082W [Q6CWG2_KLULA] or CYS3 [Q6CKV1_KLULA] | -
r_0689: L-serine deaminase | L-serine -> ammonium + pyruvate | cytoplasm | 4.3.1.17, 4.3.1.19 | CHA1 [Q6CV26_KLULA] | -
r_1055: tryptophan synthase (indoleglycerol phosphate) | 1-C-(indol-3-yl)glycerol 3-phosphate + L-serine -> glyceraldehyde 3-phosphate + H2O + L-tryptophan | cytoplasm | 4.2.1.20 | TRP5 [Q6CNQ8_KLULA] | -
r_0450: fructose-bisphosphate aldolase | D-fructose 1,6-bisphosphate <-> dihydroxyacetone phosphate + glyceraldehyde 3-phosphate | cytoplasm | 4.1.2.13 | FBA1 [ALF_KLULA] | -
r_0322: D-fructose 1-phosphate D-glyceraldehyde-3-phosphate-lyase | D-fructose 1-phosphate <-> D-glyceraldehyde + dihydroxyacetone phosphate | cytoplasm | 4.1.2.13 | FBA1 [ALF_KLULA] | -
r_0990: sedoheptulose 1,7-bisphosphate D-glyceraldehyde-3-phosphate-lyase | sedoheptulose 1,7-bisphosphate <-> D-erythrose 4-phosphate + dihydroxyacetone phosphate | cytoplasm | 4.1.2.13 | FBA1 [ALF_KLULA] | -
r_0042: 3-deoxy-D-arabino-heptulosonate 7-phosphate synthetase | D-erythrose 4-phosphate + H2O + phosphoenolpyruvate -> 7-phospho-2-dehydro-3-deoxy-D-arabino-heptonic acid + phosphate | cytoplasm | 2.5.1.54 | ARO3 [Q6CJG9_KLULA] | -
r_0040: 3-dehydroquinate synthase | 7-phospho-2-dehydro-3-deoxy-D-arabino-heptonic acid -> 3-dehydroquinate + phosphate | cytoplasm | 1.1.1.25, 2.5.1.19, 2.7.1.71, 4.2.1.10, 4.2.3.4 | ARO1 [ARO1_KLULA] | -
r_0039: 3-dehydroquinate dehydratase | 3-dehydroquinate -> 3-dehydroshikimate + H2O | cytoplasm | 1.1.1.25, 2.5.1.19, 2.7.1.71, 4.2.1.10, 4.2.3.4 | ARO1 [ARO1_KLULA] | -
r_0996: shikimate dehydrogenase | 3-dehydroshikimate + H+ + NADPH -> NADP(+) + shikimate | cytoplasm | 1.1.1.25, 2.5.1.19, 2.7.1.71, 4.2.1.10, 4.2.3.4 | ARO1 [ARO1_KLULA] | -
r_0997: shikimate kinase | ATP + shikimate -> 3-phosphoshikimic acid + ADP + H+ | cytoplasm | 1.1.1.25, 2.5.1.19, 2.7.1.71, 4.2.1.10, 4.2.3.4 | ARO1 [ARO1_KLULA] | -
r_0065: 3-phosphoshikimate 1-carboxyvinyltransferase | 3-phosphoshikimic acid + phosphoenolpyruvate -> 5-O-(1-carboxyvinyl)-3-phosphoshikimic acid + phosphate | cytoplasm | 1.1.1.25, 2.5.1.19, 2.7.1.71, 4.2.1.10, 4.2.3.4 | ARO1 [ARO1_KLULA] | -
r_0279: chorismate synthase | 5-O-(1-carboxyvinyl)-3-phosphoshikimic acid -> chorismate + phosphate | cytoplasm | 4.2.3.5 | ARO2 [Q6CNY1_KLULA] | -
r_0203: anthranilate synthase | chorismate + L-glutamine -> anthranilate + H+ + L-glutamate + pyruvate | cytoplasm | 4.1.3.27 | TRP2 [Q6CMI3_KLULA] and TRP3 [Q6CV69_KLULA] | -
r_0278: chorismate mutase | chorismate -> prephenate | cytoplasm | 5.4.99.5 | ARO7 [Q6CVY3_KLULA] | -
r_1048: transaldolase | glyceraldehyde 3-phosphate + sedoheptulose 7-phosphate <-> D-erythrose 4-phosphate + D-fructose 6-phosphate | cytoplasm | 2.2.1.2 | NQM1 [YGR043C] or TAL1 [TAL1_KLULA] | -
r_1050: transketolase 2 | D-erythrose 4-phosphate + D-xylulose 5-phosphate <-> D-fructose 6-phosphate + glyceraldehyde 3-phosphate | cytoplasm | 2.2.1.1 | TKL2 [TKT1_KLULA] or TKL1 [YPR074C] | -
r_0467: glucose-6-phosphate isomerase | D-glucose 6-phosphate <-> D-fructose 6-phosphate | cytoplasm | 5.3.1.9 | PGI1 [G6PI_KLULA] | -
r_0477: glutamine-fructose-6-phosphate transaminase | D-fructose 6-phosphate + L-glutamine -> alpha-D-glucosamine 6-phosphate + L-glutamate | cytoplasm | 2.6.1.16 | GFA1 [Q6CK47_KLULA] | -
r_0890: phosphoglucosamine mutase | alpha-D-glucosamine 1-phosphate <-> alpha-D-glucosamine 6-phosphate | cytoplasm | 5.4.2.3 | PCM1 [Q6CSH9_KLULA] | -
r_0723: mannose-6-phosphate isomerase | D-mannose 6-phosphate <-> D-fructose 6-phosphate | cytoplasm | 5.3.1.8 | PMI40 [Q6CQW4_KLULA] | -
r_0886: phosphofructokinase | ATP + D-fructose 6-phosphate -> ADP + D-fructose 1,6-bisphosphate + H+ | cytoplasm | 2.7.1.11 | PFK2 [YMR205C] or (PFK1 [PFKA2_KLULA] and PFK2 [YMR205C]) | -
r_0449: fructose-bisphosphatase | D-fructose 1,6-bisphosphate + H2O -> D-fructose 6-phosphate + phosphate | cytoplasm | 3.1.3.11 | FBP1 [F16P_KLULA] | -
r_0486: glyceraldehyde-3-phosphate dehydrogenase | glyceraldehyde 3-phosphate + NAD + phosphate <-> 1,3-bisphospho-D-glycerate + H+ + NADH | cytoplasm | 1.2.1.12 | TDH3 [YGR192C] or TDH1 [YJL052W] or TDH2 [G3P2_KLULA] | -
r_0356: diphosphoglyceromutase | 1,3-bisphospho-D-glycerate <-> 2,3-bisphospho-D-glyceric acid + H+ | cytoplasm | 5.4.2.11 | GPM1 [Q6CNK3_KLULA] | -
r_0892: phosphoglycerate kinase | 1,3-bisphospho-D-glycerate + ADP <-> 3-phosphonato-D-glycerate(3-) + ATP | cytoplasm | 2.7.2.3 | PGK1 [PGK_KLULA] | -
r_0891: phosphoglycerate dehydrogenase | 3-phosphonato-D-glycerate(3-) + NAD -> 3-phospho-hydroxypyruvate + H+ + NADH | cytoplasm | 1.1.1.399, 1.1.1.95 | SER3 [YER081W] or KLLA0_C09306g [Q6CTX5_KLULA] | -
r_0893: phosphoglycerate mutase | 3-phosphonato-D-glycerate(3-) <-> 2-phospho-D-glyceric acid | cytoplasm | 5.4.2.11 | KLLA0_C06908g [Q6CU83_KLULA] or GPM1 [Q6CNK3_KLULA] | -
r_0366: enolase | 2-phospho-D-glyceric acid <-> H2O + phosphoenolpyruvate | cytoplasm | 4.2.1.11 | ERR2 [ENO_KLULA] or ENO1 [YGR254W] or ENO2 [YHR174W] or ERR3 [YMR323W] or ERR1 [YOR393W] | -
r_0962: pyruvate kinase | ADP + H+ + phosphoenolpyruvate -> ATP + pyruvate | cytoplasm | 2.7.1.40 | CDC19 [YAL038W] or PYK2 [KPYK_KLULA] | -
r_1049: transketolase 1 | D-xylulose 5-phosphate + ribose-5-phosphate <-> glyceraldehyde 3-phosphate + sedoheptulose 7-phosphate | cytoplasm | 2.2.1.1 | TKL2 [TKT1_KLULA] or TKL1 [YPR074C] | -
r_1054: triose-phosphate isomerase | dihydroxyacetone phosphate <-> glyceraldehyde 3-phosphate | cytoplasm | 5.3.1.1 | TPI1 [TPIS_KLULA] | -
r_0887: phosphofructokinase (s7p) | ATP + sedoheptulose 7-phosphate -> ADP + H+ + sedoheptulose 1,7-bisphosphate | cytoplasm | 2.7.1.11 | PFK2 [YMR205C] or (PFK1 [PFKA2_KLULA] and PFK2 [YMR205C]) | -
r_2126: sedoheptulose bisphosphatase | sedoheptulose 1,7-bisphosphate -> phosphate + sedoheptulose 7-phosphate | cytoplasm | 3.1.3.37 | SHB17 [Q6CN66_KLULA] | -
r_0714: malate dehydrogenase, cytoplasmic | (S)-malate + NAD <-> H+ + NADH + oxaloacetate | cytoplasm | 1.1.1.37 | MDH2 [Q6CP51_KLULA] | -
r_0884: phosphoenolpyruvate carboxykinase | ATP + oxaloacetate -> ADP + CO2 + phosphoenolpyruvate | cytoplasm | 4.1.1.49 | PCK1 [PCKA_KLULA] | -
r_0678: L-aminoadipate-semialdehyde dehydrogenase (NADPH) | ATP + H+ + L-2-aminoadipate + NADPH -> AMP + diphosphate + L-allysine + NADP(+) | cytoplasm | 1.2.1.31, 1.2.1.95, 2.7.8.7 | LYS2 [Q6CVV0_KLULA] and LYS5 [Q6CNY7_KLULA] | -
r_0912: phosphoribosylaminoimidazolecarboxamide formyltransferase | 10-formyl-THF + AICAR <-> phosphoribosyl-formamido-carboxamide + THF | cytoplasm | 2.1.2.3, 3.5.4.10 | ADE16 [YLR028C] or ADE17 [Q6CJL6_KLULA] | -
r_0570: inosine monophosphate cyclohydrolase | phosphoribosyl-formamido-carboxamide <-> H2O + IMP | cytoplasm | 2.1.2.3, 3.5.4.10 | ADE16 [YLR028C] or ADE17 [Q6CJL6_KLULA] | -
r_0984: ribulose 5-phosphate 3-epimerase | D-ribulose 5-phosphate <-> D-xylulose 5-phosphate | cytoplasm | 5.1.3.1 | RPE1 [Q6CN60_KLULA] | -
r_0667: isopentenyl-diphosphate D-isomerase | isopentenyl diphosphate <-> prenyl diphosphate(3-) | cytoplasm | 5.3.3.2 | IDI1 [Q6CLR8_KLULA] | -
r_0736: mevalonate kinase (ctp) | (R)-mevalonate + CTP -> (R)-5-phosphomevalonic acid + CDP + H+ | cytoplasm | 2.7.1.36 | ERG12 [Q6CU57_KLULA] | -
r_0795: nucleoside diphosphate kinase | ATP + CDP -> ADP + CTP | cytoplasm | 2.7.4.6 | YNK1 [Q6CS60_KLULA] | -
r_0737: mevalonate kinase (gtp) | (R)-mevalonate + GTP -> (R)-5-phosphomevalonic acid + GDP + H+ | cytoplasm | 2.7.1.36 | ERG12 [Q6CU57_KLULA] | -
r_0738: mevalonate kinase (UTP) | (R)-mevalonate + UTP -> (R)-5-phosphomevalonic acid + H+ + UDP | cytoplasm | 2.7.1.36 | ERG12 [Q6CU57_KLULA] | -
r_0549: homoserine O-trans-acetylase | acetyl-CoA + L-homoserine -> CoA + O-acetyl-L-homoserine | cytoplasm | 2.3.1.31 | MET2 [Q6CUV3_KLULA] | -
r_0812: O-acetylhomoserine (thiol)-lyase | methanethiol + O-acetyl-L-homoserine -> acetate + H+ + L-methionine | cytoplasm | 2.5.1.47, 2.5.1.49 | MET17 [CYSD_KLULA] | -
r_0813: O-acetylhomoserine (thiol)-lyase | hydrogen sulfide + O-acetyl-L-homoserine -> acetate + H+ + L-homocysteine | cytoplasm | 2.5.1.47, 2.5.1.49 | MET17 [CYSD_KLULA] | -
r_0030: 2-oxo-4-methyl-3-carboxypentanoate decarboxylation | (2S)-2-isopropyl-3-oxosuccinate + H+ -> 4-methyl-2-oxopentanoate + CO2 | mitochondrion | 2.6.1.42 | BAT1 [Q6CX88_KLULA] | -
r_0700: leucine transaminase | 2-oxoglutarate + L-leucine <-> 4-methyl-2-oxopentanoate + L-glutamate | mitochondrion | 2.6.1.42 | BAT1 [Q6CX88_KLULA] | -
r_0118: acteylornithine transaminase | 2-acetamido-5-oxopentanoate + L-glutamate -> 2-oxoglutarate + N(2)-acetyl-L-ornithine | mitochondrion | 2.6.1.11 | ARG8 [ARGD_KLULA] | -
r_0664: isoleucine transaminase | 2-oxoglutarate + L-isoleucine <-> (S)-3-methyl-2-oxopentanoate + L-glutamate | mitochondrion | 2.6.1.42 | BAT1 [Q6CX88_KLULA] | -
r_0217: aspartate transaminase | L-glutamate + oxaloacetate -> 2-oxoglutarate + L-aspartate | mitochondrion | 2.6.1.1 | AAT1 [Q6CK45_KLULA] | -
r_0682: L-erythro-4-hydroxyglutamate:2-oxoglutarate aminotransferase | 2-oxoglutarate + erythro-4-hydroxy-L-glutamic acid -> 4-hydroxy-2-oxoglutarate + L-glutamate | mitochondrion | 2.6.1.1 | AAT1 [Q6CK45_KLULA] | -
r_0761: N-acteylglutamate synthase | acetyl-CoA + L-glutamate <-> CoA + H+ + N-acetyl-L-glutamate | mitochondrion | 2.3.1.1, 2.3.1.35 | ARG2 [NAGS_KLULA] or ARG7 [ARGJ_KLULA] | -
r_0115: acetylglutamate kinase | ATP + N-acetyl-L-glutamate -> ADP + N-acetyl-L-gamma-glutamyl phosphate | mitochondrion | 1.2.1.38, 2.7.2.8 | ARG5,6 [Q6CU33_KLULA] | -
r_0759: N-acetyl-g-glutamyl-phosphate reductase | H+ + N-acetyl-L-gamma-glutamyl phosphate + NADPH -> 2-acetamido-5-oxopentanoate + NADP(+) + phosphate | mitochondrion | 1.2.1.38, 2.7.2.8 | ARG5,6 [Q6CU33_KLULA] | -
r_0175: aldehyde dehydrogenase (acetylaldehyde, NADP) | acetaldehyde + H2O + NADP(+) -> acetate + 2 H+ + NADPH | mitochondrion | 1.2.1.5 | ALD5 [Q6CU43_KLULA] or ALD4 [YOR374W] | -
r_0113: acetyl-CoA synthetase | acetate + ATP + CoA -> acetyl-CoA + AMP + diphosphate | mitochondrion | 6.2.1.1 | ACS1 [ACS1_KLULA] | -
r_0104: acetyl-CoA C-acetyltransferase | 2 acetyl-CoA <-> acetoacetyl-CoA + CoA | mitochondrion | 2.3.1.9 | ERG10 [Q6CR40_KLULA] | -
r_0560: hydroxymethylglutaryl CoA synthase | acetoacetyl-CoA + acetyl-CoA + H2O -> 3-hydroxy-3-methylglutaryl-CoA + CoA + H+ | mitochondrion | 2.3.3.10 | ERG13 [Q6CRB0_KLULA] | -
r_0300: citrate synthase | acetyl-CoA + H2O + oxaloacetate -> citrate + CoA + H+ | mitochondrion | 2.3.3.1 | CIT1 [F2Z606_KLULA] or CIT3 [Q6CN97_KLULA] | -
r_0302: citrate to cis-aconitate(3-) | citrate <-> cis-aconitate + H2O | mitochondrion | 4.2.1.3 | ACO1 [YLR304C] | -
r_0280: cis-aconitate(3-) to isocitrate | cis-aconitate + H2O <-> isocitrate | mitochondrion | 4.2.1.3 | ACO1 [YLR304C] | -
r_0658: isocitrate dehydrogenase (NAD+) | isocitrate + NAD -> 2-oxoglutarate + CO2 + NADH | mitochondrion | 1.1.1.41 | IDH1 [IDH1_KLULA] and IDH2 [IDH2_KLULA] | -